CTP biosynthesis via de novo pathway in Natronoflexus pectinivorans

Class: Pyrimidine metabolism. Proteins placed by automatic annotation (unreviewed entries).

Sub-pathway: UDP from UMP (UMPK route)
Step 1 of 1: UMP kinase (EC 2.7.4.22). Genes: pyrH (EV194_105151, A0A4R2GIF4)
  UMP + ATP = UDP + ADP [RHEA:24400]

Sub-pathway: CTP from UDP
Step 2 of 2: CTP synthase (glutamine hydrolyzing) (EC 6.3.4.2). Genes: pyrG (EV194_104219, A0A4V2RWK7)
  UTP + L-glutamine + ATP + H2O = CTP + L-glutamate + ADP + phosphate + 2 H(+) [RHEA:26426]
  L-glutamine + H2O = L-glutamate + NH4(+) [RHEA:15889]
  UTP + NH4(+) + ATP = CTP + ADP + phosphate + 2 H(+) [RHEA:16597]
